Organism: Streptomyces montanus. Proteins placed by automatic annotation (unreviewed entries).

Member: aldose 1-epimerase (EC 5.1.3.3). Genes: FE633_09580 (A0A5R9FZ30)
  alpha-D-glucose = beta-D-glucose [RHEA:10264]

Pathway: hexose metabolism (carbohydrate metabolism) in Streptomyces montanus.
